A KEGG organism pathway
Organism: Collimonas fungivorans (Prokaryotes > Bacteria > Betaproteobacteria > Collimonas)
Projected from a reference pathway through KEGG orthologs, so not all of it need apply to this organism.

Reaction sequence 1 (genes listed for only part of it):
1) L-Glutamate => 4-Aminobutanoate. Reaction R00261. No gene is listed for this step.
2) 4-Aminobutanoate <=> Succinate semialdehyde. 4-Aminobutanoate + 2-Oxoglutarate <=> Succinate semialdehyde + L-Glutamate (R01648, EC 2.6.1.19). Catalysed by 4-aminobutyrate aminotransferase: gabT (CFU_4383).
3) Succinate semialdehyde => Succinate. Succinate semialdehyde + NAD+ + H2O <=> Succinate + NADH + H+ (R00713, EC 1.2.1.16). Catalysed by succinate-semialdehyde dehydrogenase / glutarate-semialdehyde dehydrogenase: gabD2 (CFU_4378), gabD (CFU_0313). Alternatively: Succinate semialdehyde + NADP+ + H2O <=> Succinate + NADPH + H+ (R00714, EC 1.2.1.16, 1.2.1.79). Catalysed by succinate-semialdehyde dehydrogenase / glutarate-semialdehyde dehydrogenase: gabD2, gabD.

Further reactions:
* L-Glutamate <=> Ammonia + 2-Oxoglutarate. L-Glutamate + NAD+ + H2O <=> 2-Oxoglutarate + Ammonia + NADH + H+ (R00243, EC 1.4.1.2, 1.4.1.3). Catalysed by glutamate dehydrogenase (NAD(P)+): gdhA (CFU_3983); glutamate dehydrogenase: gdh2 (CFU_1999).
* L-Glutamate <=> Ammonia + 2-Oxoglutarate. L-Glutamate + NADP+ + H2O <=> 2-Oxoglutarate + Ammonia + NADPH + H+ (R00248, EC 1.4.1.13, 1.4.1.3). Catalysed by glutamate dehydrogenase (NAD(P)+): gdhA; glutamate synthase (NADPH) large chain: gltB (CFU_0502); glutamate synthase (NADPH) small chain: gltD (CFU_0503).
* L-Glutamine + 2-Oxoglutarate => L-Glutamate. 2 L-Glutamate + NADP+ <=> L-Glutamine + 2-Oxoglutarate + NADPH + H+ (R00114, EC 1.4.1.13). Catalysed by glutamate synthase (NADPH) large chain: gltB; glutamate synthase (NADPH) small chain: gltD.
* L-Glutamine => Ammonia + L-Glutamate. L-Glutamine + H2O <=> L-Glutamate + Ammonia (R00256, EC 6.3.5.5). Catalysed by carbamoyl-phosphate synthase large subunit: carB (CFU_2502); carbamoyl-phosphate synthase small subunit: carA (CFU_2503).
* L-Glutamine => Carbamoyl phosphate. 2 ATP + L-Glutamine + HCO3- + H2O <=> 2 ADP + Orthophosphate + L-Glutamate + Carbamoyl phosphate (R00575, EC 6.3.5.5). Catalysed by carbamoyl-phosphate synthase large subunit: carB; carbamoyl-phosphate synthase small subunit: carA.
* L-Glutamine => D-Glucosamine 6-phosphate. L-Glutamine + D-Fructose 6-phosphate <=> L-Glutamate + D-Glucosamine 6-phosphate (R00768, EC 2.6.1.16). Catalysed by glutamine---fructose-6-phosphate transaminase (isomerizing): nagB1 (CFU_2981), nagB2 (CFU_2611), glmS (CFU_0370).
* L-Glutamine => 5-Phosphoribosylamine. 5-Phosphoribosylamine + Diphosphate + L-Glutamate <=> L-Glutamine + 5-Phospho-alpha-D-ribose 1-diphosphate + H2O (R01072, EC 2.4.2.14). Catalysed by amidophosphoribosyltransferase: purF (CFU_1879).
* (S)-1-Pyrroline-5-carboxylate <=> L-Glutamate. (S)-1-Pyrroline-5-carboxylate + NAD+ + 2 H2O <=> L-Glutamate + NADH + H+ (R00707, EC 1.2.1.88). Catalysed by RHH-type transcriptional regulator, proline utilization regulon repressor / proline dehydrogenase / delta 1-pyrroline-5-carboxylate dehydrogenase: putA (CFU_4418).
* (S)-1-Pyrroline-5-carboxylate <=> L-Glutamate. (S)-1-Pyrroline-5-carboxylate + NADP+ + 2 H2O <=> L-Glutamate + NADPH + H+ (R00708, EC 1.2.1.88). Catalysed by RHH-type transcriptional regulator, proline utilization regulon repressor / proline dehydrogenase / delta 1-pyrroline-5-carboxylate dehydrogenase: putA.
* L-Alanine <=> Pyruvate. L-Alanine + 2-Oxoglutarate <=> Pyruvate + L-Glutamate (R00258, EC 2.6.1.2). Catalysed by alanine-synthesizing transaminase: CFU_2458.
* L-Alanine => Pyruvate. L-Alanine + Glyoxylate <=> Pyruvate + Glycine (R00369, EC 2.6.1.44). Catalysed by alanine-glyoxylate transaminase / serine-glyoxylate transaminase / serine-pyruvate transaminase: sgaA (CFU_0046).
* L-Aspartate => Oxaloacetate. L-Aspartate + H2O + Oxygen <=> Oxaloacetate + Ammonia + Hydrogen peroxide (R00357, EC 1.4.3.16). Catalysed by L-aspartate oxidase: nadB (CFU_1386).
* L-Aspartate => L-Alanine. L-Aspartate <=> L-Alanine + CO2 (R00397, EC 4.1.1.12). Catalysed by aspartate 4-decarboxylase: asdA (CFU_0143).
* L-Asparagine => L-Aspartate. L-Asparagine + H2O <=> L-Aspartate + Ammonia (R00485, EC 3.5.1.1). Catalysed by L-asparaginase: aspG (CFU_4432); L-asparaginase / beta-aspartyl-peptidase: ansA (CFU_0597).
* L-Aspartate => N6-(1,2-Dicarboxyethyl)-AMP. GTP + IMP + L-Aspartate <=> GDP + Orthophosphate + N6-(1,2-Dicarboxyethyl)-AMP (R01135, EC 6.3.4.4). Catalysed by adenylosuccinate synthase: purA (CFU_1925).
* N6-(1,2-Dicarboxyethyl)-AMP => Fumarate. N6-(1,2-Dicarboxyethyl)-AMP <=> Fumarate + AMP (R01083, EC 4.3.2.2). Catalysed by adenylosuccinate lyase: purB (CFU_0768).
* L-Aspartate => N-Carbamoyl-L-aspartate. Carbamoyl phosphate + L-Aspartate <=> Orthophosphate + N-Carbamoyl-L-aspartate (R01397, EC 2.1.3.2). Catalysed by aspartate carbamoyltransferase catalytic subunit: pyrB (CFU_0802), pyrB2 (CFU_4415).
* L-Aspartate => N-(L-Arginino)succinate. ATP + L-Citrulline + L-Aspartate <=> AMP + Diphosphate + N-(L-Arginino)succinate (R01954, EC 6.3.4.5). Catalysed by argininosuccinate synthase: argG2 (CFU_2837), argG (CFU_3232).
* N-(L-Arginino)succinate => Fumarate. N-(L-Arginino)succinate <=> Fumarate + L-Arginine (R01086, EC 4.3.2.1). Catalysed by argininosuccinate lyase: argH (CFU_2935).

Name of this pathway: Alanine, aspartate and glutamate metabolism - Collimonas fungivorans
KEGG pathway cfu00250
Class: Metabolism > Amino acid metabolism
